AGORA2 Flavonifractor plautii ERR1022420: Nucleotide salvage pathway
Organism: Flavonifractor plautii ERR1022420
3 reactions and 4 genes.

1. Guanine Phosphoribosyltransferase, EC 2.4.2.22, 2.4.2.7, 2.4.2.8
   Guanine + 5-Phospho-alpha-D-ribose 1-diphosphate => GMP + Diphosphate  (cytosol)
   Genes: ERR1022420.contigs.RAST.CDS.7880 or ERR1022420.contigs.RAST.CDS.126
   Rhea 25427; KEGG R01229; MetaNetX MNXR100409

2. Hypoxanthine Phosphoribosyltransferase (Hypoxanthine), EC 2.4.2.8
   Hypoxanthine + 5-Phospho-alpha-D-ribose 1-diphosphate => IMP + Diphosphate  (cytosol)
   Genes: ERR1022420.contigs.RAST.CDS.7880 or ERR1022420.contigs.RAST.CDS.126
   Rhea 17976; KEGG R01132; MetaNetX MNXR100752

3. uracil phosphoribosyltransferase, EC 2.4.2.9
   5-Phospho-alpha-D-ribose 1-diphosphate + uracil => Diphosphate + UMP  (cytosol)
   Genes: unknown gene and (ERR1022420.contigs.RAST.CDS.6907 or ERR1022420.contigs.RAST.CDS.4266)
   KEGG R00966; MetaNetX MNXR105142

Genes: ERR1022420.contigs.RAST.CDS.7880, ERR1022420.contigs.RAST.CDS.126, ERR1022420.contigs.RAST.CDS.6907, ERR1022420.contigs.RAST.CDS.4266